AGORA2 Bifidobacterium animalis ERR2221337: genome-scale metabolic model of Bifidobacterium animalis ERR2221337 (version 2.01)
AGORA2 reconstructs the metabolism of human-associated microbes: drafts from KBase/ModelSEED refined with the DEMETER pipeline (Heinken et al. 2023, PMID 36658342).

The model has 885 reactions, 835 metabolites and 467 genes. Metabolites by compartment: cytosol 717, extracellular space 118.

Subsystems (reactions, genes):
- Exchange/demand reaction: 127, 101
- Transport, extracellular: 117, 57
- Glycerophospholipid metabolism: 111, 10
- Fatty acid synthesis: 59, 4
- Nucleotide interconversion: 40, 22
- Cell wall biosynthesis: 35, 16
- Valine, leucine, and isoleucine metabolism: 20, 10
- Peptide metabolism: 18, 2
- Glycolysis/gluconeogenesis: 18, 17
- Pentose phosphate pathway: 18, 14
- Starch and sucrose metabolism: 17, 8
- Methionine and cysteine metabolism: 15, 15
- Folate metabolism: 15, 8
- Citric acid cycle: 13, 6
- Ubiquinone and other terpenoid-quinone biosynthesis: 13, 0
- Glycine, serine, alanine, and threonine metabolism: 13, 13
- Terpenoid backbone biosynthesis: 13, 7
- Arginine and proline metabolism: 11, 10
- Aminosugar metabolism: 11, 7
- Purine synthesis: 11, 11
- Pyruvate metabolism: 10, 10
- NAD metabolism: 10, 10
- Pyrimidine synthesis: 9, 16
- Histidine metabolism: 9, 9
- Phenylalanine metabolism: 9, 9
- Vitamin B6 metabolism: 7, 6
- CoA synthesis: 7, 6
- Fructose and mannose metabolism: 7, 8
- Galactose metabolism: 7, 10
- Bile acid metabolism: 7, 0
- Vitamin B12 metabolism: 6, 0
- Alanine and aspartate metabolism: 6, 7
- Tryptophan metabolism: 6, 5
- Lysine metabolism: 6, 5
- Pyrimidine catabolism: 6, 2
- Purine catabolism: 5, 9
- Propanoate metabolism: 5, 8
- Urea cycle: 5, 3
- Plant polysaccharide degradation: 5, 4
- Vitamin B2 metabolism: 5, 5
- Glutamate metabolism: 5, 9
- Thiamine metabolism: 5, 3
- Nucleotide salvage pathway: 4, 3
- Inositol phosphate metabolism: 4, 2
- Pentose and glucuronate interconversions: 3, 3
- Reactions with no subsystem: 3, 6
- Cholesterol metabolism: 3, 1
- Lipopolysaccharide biosynthesis: 3, 3
- Tyrosine metabolism: 3, 5
- Glutathione metabolism: 2, 2
- Nucleotide sugar metabolism: 2, 3
- Unassigned: 2, 1
- Biotin metabolism: 1, 2
- Benzoate degradation: 1, 4
- Heme synthesis: 1, 1
- tRNA Charging: 1, 1
- Tetrahydrobiopterin metabolism: 1, 0
- Miscellaneous: 1, 1
- Fatty acid oxidation: 1, 0
- Glyoxylate and dicarboxylate metabolism: 1, 1
- Oxidative phosphorylation: 1, 1
- Lipoate metabolism: 1, 1
- Butanoate metabolism: 1, 1
- ROS detoxification: 1, 1
- Others: 1, 1
- Sulfur metabolism: 1, 1